Galactose metabolism in Aspergillus bertholletiae

Class: Carbohydrate metabolism. Proteins placed by automatic annotation (unreviewed entries).

Member: UDP-glucose--hexose-1-phosphate uridylyltransferase (EC 2.7.7.12). Genes: BDV26DRAFT_207263 (A0A5N7B6S6)
  alpha-D-galactose 1-phosphate + UDP-alpha-D-glucose = alpha-D-glucose 1-phosphate + UDP-alpha-D-galactose [RHEA:13989]
Member: UDP-glucose 4-epimerase (EC 5.1.3.2). Genes: BDV26DRAFT_225658 (A0A5N7B6F1)
  UDP-alpha-D-glucose = UDP-alpha-D-galactose [RHEA:22168]
